# Protein biosynthesis > aminoacyl-tRNA synthetase activities > glutamyl-tRNA-dependent amidotransferase complex > component GatA

Organism: Carica papaya
Source: MapMan bin assignment (PLAZA 5.0)

Genes assigned to this bin (1):
- Cpa.g.sc139.29

Identifier: 17.2.8.1
Parent bin: Protein biosynthesis > aminoacyl-tRNA synthetase activities > glutamyl-tRNA-dependent amidotransferase complex
